Vesicle trafficking > multi-pathway trafficking regulation > vesicle tethering > TRAPP-III-complex-specific components > component TRAPPC8/TRS85
Beta vulgaris subsp. vulgaris, MapMan bin assignment (MapMan store resource 534)

Identifier: 22.5.2.7.1
Parent bin: Vesicle trafficking > multi-pathway trafficking regulation > vesicle tethering > TRAPP-III-complex-specific components

Genes assigned to this bin (1):
- bv5_109810_yqog
